Pathway: Streptomycin biosynthesis - Shewanella psychrophila
KEGG pathway spsw00521
Organism: Shewanella psychrophila (Prokaryotes > Bacteria > other Gammaproteobacteria > Shewanella)
Derived from the reference map by orthology, which does not show that the pathway is active here.
Class: Metabolism > Biosynthesis of other secondary metabolites

## dTDP-L-Rha biosynthesis, Glc-1P => dTDP-L-Rha (module M00793, complete in this genome)
1. D-Glucose 1-phosphate => dTDP-glucose. dTTP + D-Glucose 1-phosphate <=> Diphosphate + dTDP-glucose (R02328, EC 2.7.7.24). Catalysed by glucose-1-phosphate thymidylyltransferase: Sps_03696, Sps_03729.
2. dTDP-glucose => dTDP-4-oxo-6-deoxy-D-glucose. dTDP-glucose <=> dTDP-4-oxo-6-deoxy-D-glucose + H2O (R06513, EC 4.2.1.46). Catalysed by dTDP-glucose 4,6-dehydratase: Sps_00148, Sps_03733.
3. dTDP-4-oxo-6-deoxy-D-glucose <=> dTDP-4-dehydro-beta-L-rhamnose (R06514, EC 5.1.3.13). Catalysed by dTDP-4-dehydrorhamnose 3,5-epimerase: Sps_00149.
4. dTDP-4-dehydro-beta-L-rhamnose => dTDP-L-rhamnose. dTDP-L-rhamnose + NADP+ <=> dTDP-4-dehydro-beta-L-rhamnose + NADPH + H+ (R02777, EC 1.1.1.133). Catalysed by dTDP-4-dehydrorhamnose reductase: Sps_00147.

## Further reactions
  D-Glucose 1-phosphate <=> D-Glucose 6-phosphate (R08639, EC 5.4.2.2). Catalysed by phosphoglucomutase: Sps_00786.
  1D-myo-Inositol 3-phosphate => myo-Inositol. 1D-myo-Inositol 3-phosphate + H2O <=> myo-Inositol + Orthophosphate (R01187, EC 3.1.3.25). Catalysed by myo-inositol-1(or 4)-monophosphatase: Sps_03596.

## Modules complete in this genome
  dTDP-L-Rha biosynthesis, Glc-1P => dTDP-L-Rha (M00793)
